Listeria monocytogenes CFSAN008100

Carbohydrate-active enzymes of this genome, by CAZy family (locus or protein name [GenBank protein]).
Taxonomy ID: 1639
Lineage: cellular organisms; Bacteria; Bacillati; Bacillota; Bacilli; Bacillales; Listeriaceae; Listeria
Glycoside Hydrolases (GH) in 51 proteins; GlycosylTransferases (GT) in 19 proteins; Carbohydrate Esterases (CE) in 3 proteins; Auxiliary Activitys (AA) in 1 proteins; Carbohydrate-Binding Modules (CBM) in 11 proteins

GH1
  CY94_01410 [AKG87253.1]
  CY94_14900 [AKG89796.1]
  CY94_04705 [AKG87883.1]
  CY94_01995 [AKG87362.1]
  CY94_01630 [AKG87294.1]
  CY94_01725 [AKG87311.1]
  CY94_01485 [AKG87266.1]
  CY94_14850 [AKG89787.1]
  CY94_02985 [AKG87552.1]
  CY94_00090 [AKG89880.1]
GH3
  CY94_09455 [AKG88770.1]
  CY94_14960 [AKG89808.1]
GH4
  CY94_02725 [AKG87500.1]
  CY94_02795 [AKG87514.1]
GH13
  CY94_01385 [AKG87248.1]
  CY94_00930 [AKG87177.1]
  CY94_14720 [AKG89761.1]
  CY94_04395 [AKG87827.1]
  CY94_01380 [AKG87247.1]
  CY94_06610 [AKG88245.1]
  CY94_15235 [AKG89861.1]
GH18
  CY94_10235 [AKG88921.1]
GH18+CBM5
  CY94_00575 [AKG87111.1]
GH23
  CY94_03725 [AKG87696.1]
GH31
  CY94_00925 [AKG87176.1]
  CY94_00920 [AKG87175.1]
GH31+CBM35
  CY94_13195 [AKG89474.1]
GH31+CBM35+CBM35+CBM61
  CY94_13185 [AKG89472.1]
GH38
  CY94_02295 [AKG87418.1]
  CY94_10865 [AKG89042.1]
  CY94_10875 [AKG89044.1]
  CY94_14715 [AKG89760.1]
  CY94_02175 [AKG87394.1]
GH65
  CY94_11450 [AKG89157.1]
  CY94_15200 [AKG89854.1]
GH73
  CY94_13965 [AKG89613.1]
  CY94_05480 [AKG88033.1]
  CY94_06125 [AKG88157.1]
  CY94_06120 [AKG88156.1]
  CY94_11890 [AKG89237.1]
GH73+CBM50+CBM50+CBM50+CBM50
  CY94_14475 (MurA) [AKG89715.1]
GH76
  CY94_03925 [AKG87735.1]
GH94
  CY94_09450 [AKG88769.1]
GH125
  CY94_10860 [AKG89041.1]
  CY94_03905 [AKG87731.1]
GH126
  CY94_10390 [AKG88951.1]
GH130
  CY94_04405 [AKG87829.1]
GH140
  CY94_05300 [AKG87998.1]
GH170
  CY94_09415 [AKG88762.1]
GHnc
  CY94_06930 [AKG88304.1]
GT2
  CY94_04780 [AKG87898.1]
  CY94_05550 [AKG88047.1]
  CY94_05500 [AKG88037.1]
  CY94_13730 [AKG89575.1]
  CY94_03580 [AKG87668.1]
  CY94_05555 [AKG88048.1]
  CY94_02760 [AKG87507.1]
  CY94_02580 [AKG87473.1]
GT4
  CY94_13750 [AKG89579.1]
  CY94_13755 [AKG89580.1]
GT26
  CY94_13585 [AKG89547.1]
GT28
  CY94_11010 [AKG89071.1]
GT51
  CY94_10285 [AKG88931.1]
  CY94_12020 [AKG89260.1]
GT108
  CY94_04400 [AKG87828.1]
GT119
  CY94_14455 [AKG89711.1]
  CY94_13095 [AKG89454.1]
  CY94_13100 [AKG89455.1]
  CY94_14450 [AKG89710.1]
CE4
  CY94_02240 [AKG87407.1]
CE9
  CY94_11385 [AKG89144.1]
  CY94_04895 [AKG87919.1]
AA10+CBM5+CBM5
  CY94_13315 [AKG89497.1]
CBM34+GH13
  CY94_11475 [AKG89161.1]
CBM50
  CY94_06935 [AKG88305.1]
  CY94_04490 [AKG87845.1]
CBM50+CBM50
  CY94_13590 [AKG89548.1]
  CY94_03025 [AKG87559.1]